Organism: Selaginella moellendorffii

Inferred computationally, by protein orthology, from the curated rice pathway; names of forms and residue numbers follow that pathway's proteins.

Steps in order:

Step 1: glutamate-1-semialdehyde 2,1-aminomutase
glutamate-1-semialdehyde => 5-amino-levulinate
Compartment: plastid stroma
Enzyme or catalyst: Homologues of glutamate-1-semialdehyde 2,1-aminomutase (LOC_OS08G41990.1), glutamate-1-semialdehyde 2,1-aminomutase activity (EC 5.4.3.8)
Where:
  glutamate-1-semialdehyde = (S)-4-amino-5-oxopentanoic acid
  5-amino-levulinate = 5-ammoniolevulinate
  Homologues of glutamate-1-semialdehyde 2,1-aminomutase (LOC_OS08G41990.1) = any of LOC9630765, LOC9630240
Leads to: step 2

Step 2: porphobilinogen synthase
2 5-amino-levulinate => PBG + 2 H2O
Compartment: plastid stroma
Enzyme or catalyst: Homologues of porphobilinogen synthase (LOC_OS06G49110.1), porphobilinogen synthase activity (EC 4.2.1.24)
Where:
  PBG = porphobilinogen(1-)
  Homologues of porphobilinogen synthase (LOC_OS06G49110.1) = any of LOC9637002, LOC9657517
Leads to: step 3

Step 3: hydroxymethylbilane synthase
4 PBG + H2O => 4 NH3 + HMBL
Compartment: plastid stroma
Enzyme or catalyst: Homologues of hydroxymethylbilane synthase (LOC_OS02G07230.1), hydroxymethylbilane synthase activity (EC 2.5.1.61)
Where:
  HMBL = preuroporphyrinogen(8-)
  Homologues of hydroxymethylbilane synthase (LOC_OS02G07230.1) = any of LOC9630796, LOC9656915
Leads to: step 4

Step 4: uroporphyrinogen-III synthase
HMBL => H2O + uroporphyrinogen-III
Compartment: plastid stroma
Enzyme or catalyst: Homologues of uroporphyrinogen-III synthase (LOC_OS03G08730.1), uroporphyrinogen-III synthase activity (EC 4.2.1.75)
Where:
  Homologues of uroporphyrinogen-III synthase (LOC_OS03G08730.1) = any of LOC9633012, LOC9654597

Members (8): LOC9630240, LOC9630765, LOC9630796, LOC9633012, LOC9637002, LOC9654597, LOC9656915, LOC9657517

Name of the pathway: Tetrapyrrole biosynthesis I
Plant Reactome R-SMO-4827054; GO: tetrapyrrole biosynthetic process (GO:0033014)

Parent pathway: Cofactor biosyntheses